Glycolysis / Gluconeogenesis - Candidatus Sulfurimonas baltica
KEGG pathway sbal00010
Organism: Candidatus Sulfurimonas baltica (Prokaryotes > Bacteria > Campylobacterota > Sulfurimonas)
Genes are placed on KEGG's reference pathway by orthology. The organism may not use every step.
Class: Metabolism > Carbohydrate metabolism

[Gluconeogenesis, oxaloacetate => fructose-6P (module M00003, complete in this genome)]
1. Oxaloacetate => Phosphoenolpyruvate. ATP + Oxaloacetate <=> ADP + Phosphoenolpyruvate + CO2 (R00341, EC 4.1.1.49). Catalysed by phosphoenolpyruvate carboxykinase (ATP): pckA (HUE88_01860).
2. Phosphoenolpyruvate <=> 2-Phospho-D-glycerate. 2-Phospho-D-glycerate <=> Phosphoenolpyruvate + H2O (R00658, EC 4.2.1.11). Catalysed by enolase 1/2/3: eno (HUE88_13230).
3. 2-Phospho-D-glycerate <=> 3-Phospho-D-glycerate (R01518, EC 5.4.2.12). Catalysed by 2,3-bisphosphoglycerate-independent phosphoglycerate mutase: HUE88_02190.
4. 3-Phospho-D-glycerate <=> 3-Phospho-D-glyceroyl phosphate. ATP + 3-Phospho-D-glycerate <=> ADP + 3-Phospho-D-glyceroyl phosphate (R01512, EC 2.7.2.3). Catalysed by phosphoglycerate kinase: HUE88_01720.
5. 3-Phospho-D-glyceroyl phosphate <=> D-Glyceraldehyde 3-phosphate. D-Glyceraldehyde 3-phosphate + Orthophosphate + NAD+ <=> 3-Phospho-D-glyceroyl phosphate + NADH + H+ (R01061, EC 1.2.1.12). Catalysed by glyceraldehyde 3-phosphate dehydrogenase (phosphorylating): gap (HUE88_01715), gap (HUE88_11985).
6. D-Glyceraldehyde 3-phosphate <=> Glycerone phosphate (R01015, EC 5.3.1.1). Catalysed by triosephosphate isomerase (TIM): HUE88_01725.
7. Glycerone phosphate + D-Glyceraldehyde 3-phosphate <=> D-Fructose 1,6-bisphosphate. D-Fructose 1,6-bisphosphate <=> Glycerone phosphate + D-Glyceraldehyde 3-phosphate (R01068, EC 4.1.2.13). Catalysed by fructose-bisphosphate aldolase, class II: fbaA (HUE88_10430).
8. D-Fructose 1,6-bisphosphate => D-Fructose 6-phosphate. D-Fructose 1,6-bisphosphate + H2O <=> D-Fructose 6-phosphate + Orthophosphate (R00762, EC 3.1.3.11). Catalysed by fructose-1,6-bisphosphatase I: HUE88_06385.

[Pyruvate oxidation, pyruvate => acetyl-CoA (module M00307, complete in this genome)]
1. Pyruvate + Thiamin diphosphate => 2-(alpha-Hydroxyethyl)thiamine diphosphate. Pyruvate + Thiamin diphosphate <=> 2-(alpha-Hydroxyethyl)thiamine diphosphate + CO2 (R00014, EC 1.2.4.1). Catalysed by pyruvate dehydrogenase E1 component subunit alpha: pdhA (HUE88_12770); pyruvate dehydrogenase E1 component subunit beta: HUE88_12775.
2. 2-(alpha-Hydroxyethyl)thiamine diphosphate + Enzyme N6-(lipoyl)lysine <=> [Dihydrolipoyllysine-residue acetyltransferase] S-acetyldihydrolipoyllysine + Thiamin diphosphate (R03270, EC 1.2.4.1). Catalysed by pyruvate dehydrogenase E1 component subunit alpha: pdhA; pyruvate dehydrogenase E1 component subunit beta: HUE88_12775.
3. [Dihydrolipoyllysine-residue acetyltransferase] S-acetyldihydrolipoyllysine <=> Acetyl-CoA + Enzyme N6-(dihydrolipoyl)lysine. Acetyl-CoA + Enzyme N6-(dihydrolipoyl)lysine <=> CoA + [Dihydrolipoyllysine-residue acetyltransferase] S-acetyldihydrolipoyllysine (R02569, EC 2.3.1.12). Catalysed by pyruvate dehydrogenase E2 component (dihydrolipoyllysine-residue acetyltransferase): HUE88_12780.
Alternative to steps 1-3: Pyruvate => Acetyl-CoA. Pyruvate + CoA + NAD+ <=> Acetyl-CoA + CO2 + NADH + H+ (R00209, EC 1.2.1.104). Catalysed by pyruvate dehydrogenase E1 component subunit alpha: pdhA; pyruvate dehydrogenase E1 component subunit beta: HUE88_12775; dihydrolipoyl dehydrogenase: lpdA (HUE88_12750); pyruvate dehydrogenase E2 component (dihydrolipoyllysine-residue acetyltransferase): HUE88_12780. Alternatively: 2 Reduced ferredoxin + Acetyl-CoA + CO2 + 2 H+ <=> 2 Oxidized ferredoxin + Pyruvate + CoA (R01196, EC 1.2.7.11). Catalysed by 2-oxoglutarate/2-oxoacid ferredoxin oxidoreductase subunit alpha: HUE88_06310; 2-oxoglutarate/2-oxoacid ferredoxin oxidoreductase subunit beta: HUE88_06315. Alternatively: Pyruvate + CoA + Oxidized flavodoxin <=> Acetyl-CoA + CO2 + Reduced flavodoxin (R10866, EC 1.2.8.1). Catalysed by pyruvate synthase (flavodoxin) subunit A: HUE88_12590; pyruvate synthase (flavodoxin) subunit B: HUE88_12585; pyruvate synthase (flavodoxin) subunit C: HUE88_12600; pyruvate synthase (flavodoxin) subunit D: HUE88_12595.
4. Enzyme N6-(dihydrolipoyl)lysine <=> Enzyme N6-(lipoyl)lysine. Enzyme N6-(dihydrolipoyl)lysine + NAD+ <=> Enzyme N6-(lipoyl)lysine + NADH + H+ (R07618, EC 1.8.1.4). Catalysed by dihydrolipoyl dehydrogenase: lpdA.

[Glycolysis (Embden-Meyerhof pathway), glucose => pyruvate (module M00001, partly present)]
1. alpha-D-Glucose => alpha-D-Glucose 6-phosphate. Reaction R01786 or R02189 or R09085. No gene is listed for this step.
2. alpha-D-Glucose 6-phosphate <=> D-Fructose 6-phosphate (R13199, EC 5.3.1.9). Catalysed by glucose-6-phosphate isomerase: HUE88_02970, HUE88_11980.
3. D-Fructose 6-phosphate => D-Fructose 1,6-bisphosphate. ATP + D-Fructose 6-phosphate <=> ADP + D-Fructose 1,6-bisphosphate (R00756, EC 2.7.1.11). Catalysed by 6-phosphofructokinase 1: HUE88_11970.
4. D-Fructose 1,6-bisphosphate <=> Glycerone phosphate + D-Glyceraldehyde 3-phosphate. Reaction R01068 (fbaA), as in step 7 of module M00003.
5. Glycerone phosphate <=> D-Glyceraldehyde 3-phosphate. Reaction R01015 (HUE88_01725), as in step 6 of module M00003.
6. D-Glyceraldehyde 3-phosphate <=> 3-Phospho-D-glyceroyl phosphate. Reaction R01061 (gap), as in step 5 of module M00003.
7. 3-Phospho-D-glyceroyl phosphate <=> 3-Phospho-D-glycerate. Reaction R01512 (HUE88_01720), as in step 4 of module M00003.
8. 3-Phospho-D-glycerate <=> 2-Phospho-D-glycerate. Reaction R01518 (HUE88_02190), as in step 3 of module M00003.
9. 2-Phospho-D-glycerate <=> Phosphoenolpyruvate. Reaction R00658 (eno), as in step 2 of module M00003.
10. Phosphoenolpyruvate => Pyruvate. ATP + Pyruvate <=> ADP + Phosphoenolpyruvate (R00200, EC 2.7.1.40). Catalysed by pyruvate kinase: pyk (HUE88_11670).

[Further reactions]
alpha-D-Glucose 6-phosphate <=> beta-D-Glucose 6-phosphate (R02739, EC 5.1.3.15, 5.3.1.9). Catalysed by glucose-6-phosphate 1-epimerase: HUE88_13590; glucose-6-phosphate isomerase: HUE88_02970, HUE88_11980.
alpha-D-Glucose 6-phosphate <=> beta-D-Fructose 6-phosphate (R02740, EC 5.3.1.9). Catalysed by glucose-6-phosphate isomerase: HUE88_02970, HUE88_11980.
Pyruvate <=> Phosphoenolpyruvate. ATP + Pyruvate + H2O <=> AMP + Phosphoenolpyruvate + Orthophosphate (R00199, EC 2.7.9.2). Catalysed by pyruvate, water dikinase: ppsA (HUE88_00325).
Acetate => Acetyl-CoA. ATP + Acetate + CoA <=> AMP + Diphosphate + Acetyl-CoA (R00235, EC 6.2.1.1). Catalysed by acetyl-CoA synthetase: acs (HUE88_03295), acsA (HUE88_12765).
D-Glucose 1-phosphate <=> alpha-D-Glucose 6-phosphate (R00959, EC 5.4.2.2). Catalysed by phosphoglucomutase: HUE88_01580; phosphomannomutase / phosphoglucomutase: HUE88_09445.

[Modules complete in this genome]
Glycolysis, core module involving three-carbon compounds (M00002)
Gluconeogenesis, oxaloacetate => fructose-6P (M00003)
Pyruvate oxidation, pyruvate => acetyl-CoA (M00307)
